Pyruvate metabolism in Agrobacterium vitis S4
Subsystem of EMBL GEMs Agrobacterium vitis S4, a genome-scale metabolic model of Agrobacterium vitis S4. It holds 8 reactions and 13 genes.
The model file names no subsystems; reactions are grouped by the subsystem or pathway that their identifiers have in BiGG, VMH, KEGG or MetaCyc, so a group may be only a fragment of its pathway.

1. Acetyl-CoA synthetase, EC 6.2.1.1
   Acetate + ATP + CoA -> Acetyl-CoA + AMP + Diphosphate  (cytosol)
   Genes: WP_015917290.1 or WP_015917591.1

2. Succinyl-CoA:acetate CoA transferase, EC 2.8.3.18
   Acetate + Succinyl-CoA <-> Acetyl-CoA + Succinate  (cytosol)
   Genes: WP_015914792.1

3. (S)-Malate:(acceptor) oxidoreductase, EC 1.1.5.4
   FAD + L-Malate -> FADH2 + Oxaloacetate  (cytosol)
   Genes: WP_041696234.1

4. Oxaloacetate decarboxylase, EC 4.1.1.3
   H+ + Oxaloacetate -> CO2 + Pyruvate  (cytosol)
   Genes: WP_015917159.1

5. Pyruvate decarboxylase, EC 4.1.1.1
   H+ + Pyruvate -> Acetaldehyde + CO2  (cytosol)
   Genes: WP_049777401.1

6. Alcohol dehydrogenase  reverse rxn  acetaldehyde   ethanol, EC 1.1.1.71
   Acetaldehyde + H+ + NADH -> Ethanol + NAD+  (cytosol)
   Genes: WP_012654080.1 or WP_015916545.1 or WP_041699355.1

7. Alcohol dehydrogenase (ethanol), EC 1.1.1.71
   Ethanol + NAD+ <-> Acetaldehyde + H+ + NADH  (cytosol)
   Genes: WP_012654080.1 or WP_012654348.1 or WP_012654374.1 or WP_015916215.1 or WP_015916545.1 or WP_015918530.1 or WP_041699355.1

8. D-Lactaldehyde NAD+ oxidoreductase (glutathione-formylating)
   Reduced glutathione + D-Lactaldehyde + NAD+ <-> H+ + (R)-S-Lactoylglutathione + NADH  (cytosol)
   Genes: WP_015916215.1

Genes: WP_015917290.1, WP_015917591.1, WP_012654080.1, WP_015916545.1, WP_041699355.1, WP_012654348.1, WP_012654374.1, WP_015916215.1, WP_015918530.1, WP_041696234.1, WP_015917159.1, WP_049777401.1, WP_015914792.1